L-cysteine biosynthesis in Paucidesulfovibrio gracilis DSM 16080

Class: Amino-acid biosynthesis. Proteins placed by automatic annotation (unreviewed entries).

Sub-pathway: L-cysteine from L-serine
Step 2 of 2: cysteine synthase (EC 2.5.1.47). Genes: SAMN02745704_00669 (A0A1T4WC04)
  O-acetyl-L-serine + hydrogen sulfide = L-cysteine + acetate [RHEA:14829]
